Thymidylate biosynthesis in Nakamurella multipartita DSM 44233

Genome GCF_000024365.1 (Actinomycetota); 4 of 7 orthologous groups present.

- Dcd, dCTP deaminase (COG0717; EC 3.5.4.13): NAMU_RS26105 (WP_015750338.1, 193 aa)
  dCTP + H2O + H(+) = dUTP + NH4(+)
- ThyA, Thymidylate synthase (COG0207; EC 2.1.1.45): NAMU_RS13885 (WP_015748036.1, 264 aa)
  dUMP + (6R)-5,10-methylene-5,6,7,8-tetrahydrofolate = 7,8-dihydrofolate + dTMP
- ThyX, Thymidylate synthase, FAD-dependent (COG1351; EC 2.1.1.148): NAMU_RS11115 (WP_281023813.1, 239 aa)
  dUMP + (6R)-5,10-methylene-5,6,7,8-tetrahydrofolate + NADPH + H(+) = dTMP + (6S)-5,6,7,8-tetrahydrofolate + NADP(+)
- Tmk, Thymidylate kinase (COG0125; EC 2.7.4.9): NAMU_RS03680 (WP_015746070.1, 725 aa), NAMU_RS21095 (WP_015749365.1, 213 aa)
  dTMP + ATP = dTDP + ADP
Not found in this genome: NrdD (COG1328), Dut (COG0756), Dut2 (COG4508)
